Organism: Nitrosomonas marina. Proteins placed by automatic annotation (unreviewed entries).

Member: long-chain-acyl-CoA dehydrogenase (EC 1.3.8.8); medium-chain acyl-CoA dehydrogenase (EC 1.3.8.7). Genes: SAMN05216326_10140 (A0A1H9Y318), SAMN05216326_1187 (A0A1I0D528)
  a long-chain 2,3-saturated fatty acyl-CoA + oxidized [electron-transfer flavoprotein] + H(+) = a long-chain (2E)-enoyl-CoA + reduced [electron-transfer flavoprotein] [RHEA:17721]
  a medium-chain 2,3-saturated fatty acyl-CoA + oxidized [electron-transfer flavoprotein] + H(+) = a medium-chain (2E)-enoyl-CoA + reduced [electron-transfer flavoprotein] [RHEA:14477]
Member: 3-hydroxyacyl-CoA dehydrogenase (EC 1.1.1.35). Genes: SAMN05216326_10138 (A0A1H9Y2Q9), SAMN05216326_1057 (A0A1H9ZQL5)
  a (3S)-3-hydroxyacyl-CoA + NAD(+) = a 3-oxoacyl-CoA + NADH + H(+) [RHEA:22432]
Other members. Genes: SAMN05216326_10249 (A0A1H9YKP2)

Pathway: fatty acid beta-oxidation (lipid metabolism) in Nitrosomonas marina.
